Organism: Chlamydomonas reinhardtii
Source: MapMan bin assignment (MapMan 3, JGI v5.5)

Genes assigned to this bin (6):
- CHLRE_12g505350v5 (uncharacterized protein)
- CHLRE_04g217954v5 (uncharacterized protein)
- CHLRE_09g388850v5 (uncharacterized protein)
- CHLRE_16g681750v5 (uncharacterized protein)
- CHLRE_01g036350v5 (uncharacterized protein)
- CHLRE_02g145100v5 (uncharacterized protein)

MapMan bin: transport > calcium;signalling > calcium;minor CHO metabolism > sugar alcohols
Parent bin: transport > calcium;signalling > calcium;minor CHO metabolism
